A KEGG organism pathway
Organism: Humibacter ginsenosidimutans (Prokaryotes > Bacteria > Actinomycetota > Humibacter)
The steps and any description are KEGG's general ones. This genome's genes are matched to them by orthology.
Only part of this genome's gene assignments is listed here.

Reactions
* UDP-N-acetyl-alpha-D-glucosamine => UDP-N-acetyl-3-(1-carboxyvinyl)-D-glucosamine. Phosphoenolpyruvate + UDP-N-acetyl-alpha-D-glucosamine <=> UDP-N-acetyl-3-(1-carboxyvinyl)-D-glucosamine + Orthophosphate (R00660, EC 2.5.1.7). Catalysed by UDP-N-acetylglucosamine 1-carboxyvinyltransferase: murA (FPZ11_04400).
* UDP-N-acetyl-3-(1-carboxyvinyl)-D-glucosamine => UDP-N-acetylmuramate. UDP-N-acetylmuramate + NAD+ <=> UDP-N-acetyl-3-(1-carboxyvinyl)-D-glucosamine + NADH + H+ (R03191, EC 1.3.1.98). Catalysed by UDP-N-acetylmuramate dehydrogenase: FPZ11_16465.
* UDP-N-acetylmuramate => UDP-N-acetylmuramoyl-L-alanine. ATP + UDP-N-acetylmuramate + L-Alanine <=> ADP + Orthophosphate + UDP-N-acetylmuramoyl-L-alanine (R03193, EC 6.3.2.8). Catalysed by UDP-N-acetylmuramate--alanine ligase: murC (FPZ11_01700).
* UDP-N-acetylmuramoyl-L-alanyl-gamma-D-glutamyl-L-lysine + D-Alanyl-D-alanine => UDPMurNAc(oyl-L-Ala-D-gamma-Glu-L-Lys-D-Ala-D-Ala). ATP + UDP-N-acetylmuramoyl-L-alanyl-gamma-D-glutamyl-L-lysine + D-Alanyl-D-alanine <=> ADP + Orthophosphate + UDPMurNAc(oyl-L-Ala-D-gamma-Glu-L-Lys-D-Ala-D-Ala) (R04573, EC 6.3.2.10). Catalysed by UDP-N-acetylmuramoyl-tripeptide--D-alanyl-D-alanine ligase: FPZ11_01675.
* UDPMurNAc(oyl-L-Ala-D-gamma-Glu-L-Lys-D-Ala-D-Ala) + di-trans,poly-cis-Undecaprenyl phosphate => MurAc(oyl-L-Ala-D-gamma-Glu-L-Lys-D-Ala-D-Ala)-diphospho-undecaprenol. UDPMurNAc(oyl-L-Ala-D-gamma-Glu-L-Lys-D-Ala-D-Ala) + di-trans,poly-cis-Undecaprenyl phosphate <=> UMP + MurAc(oyl-L-Ala-D-gamma-Glu-L-Lys-D-Ala-D-Ala)-diphospho-undecaprenol (R05629, EC 2.7.8.13). Catalysed by phospho-N-acetylmuramoyl-pentapeptide-transferase: FPZ11_01680.
* MurAc(oyl-L-Ala-D-gamma-Glu-L-Lys-D-Ala-D-Ala)-diphospho-undecaprenol => Undecaprenyl-diphospho-N-acetylmuramoyl-(N-acetylglucosamine)-L-alanyl-gamma-D-glutamyl-L-lysyl-D-alanyl-D-alanine. MurAc(oyl-L-Ala-D-gamma-Glu-L-Lys-D-Ala-D-Ala)-diphospho-undecaprenol + UDP-N-acetyl-alpha-D-glucosamine <=> Undecaprenyl-diphospho-N-acetylmuramoyl-(N-acetylglucosamine)-L-alanyl-gamma-D-glutamyl-L-lysyl-D-alanyl-D-alanine + UDP (R05662, EC 2.4.1.227). Catalysed by UDP-N-acetylglucosamine--N-acetylmuramyl-(pentapeptide) pyrophosphoryl-undecaprenol N-acetylglucosamine transferase: murG (FPZ11_01695).
* Undecaprenyl-diphospho-N-acetylmuramoyl-(N-acetylglucosamine)-L-alanyl-gamma-D-glutamyl-L-lysyl-D-alanyl-D-alanine => Undecaprenyl-diphospho-N-acetylmuramoyl-(N-acetylglucosamine)-L-alanyl-D-isoglutaminyl-L-lysyl-D-alanyl-D-alanine. ATP + Undecaprenyl-diphospho-N-acetylmuramoyl-(N-acetylglucosamine)-L-alanyl-gamma-D-glutamyl-L-lysyl-D-alanyl-D-alanine + Ammonia <=> ADP + Orthophosphate + Undecaprenyl-diphospho-N-acetylmuramoyl-(N-acetylglucosamine)-L-alanyl-D-isoglutaminyl-L-lysyl-D-alanyl-D-alanine (R05030, EC 6.3.5.13). Catalysed by lipid II isoglutaminyl synthase (glutamine-hydrolysing): FPZ11_02990.
* UDP-N-acetylmuramoyl-L-alanyl-D-glutamate => UDP-N-acetylmuramoyl-L-alanyl-gamma-D-glutamyl-meso-2,6-diaminopimelate. ATP + UDP-N-acetylmuramoyl-L-alanyl-D-glutamate + meso-2,6-Diaminoheptanedioate <=> ADP + Orthophosphate + UDP-N-acetylmuramoyl-L-alanyl-gamma-D-glutamyl-meso-2,6-diaminopimelate (R02788, EC 6.3.2.13). Catalysed by UDP-N-acetylmuramoyl-L-alanyl-D-glutamate--2,6-diaminopimelate ligase: FPZ11_01670.
* UDP-N-acetylmuramoyl-L-alanyl-gamma-D-glutamyl-meso-2,6-diaminopimelate + D-Alanyl-D-alanine => UDP-N-acetylmuramoyl-L-alanyl-D-glutamyl-6-carboxy-L-lysyl-D-alanyl-D-alanine. ATP + UDP-N-acetylmuramoyl-L-alanyl-gamma-D-glutamyl-meso-2,6-diaminopimelate + D-Alanyl-D-alanine <=> ADP + Orthophosphate + UDP-N-acetylmuramoyl-L-alanyl-D-glutamyl-6-carboxy-L-lysyl-D-alanyl-D-alanine (R04617, EC 6.3.2.10). Catalysed by UDP-N-acetylmuramoyl-tripeptide--D-alanyl-D-alanine ligase: FPZ11_01675.
* UDP-N-acetylmuramoyl-L-alanyl-D-glutamyl-6-carboxy-L-lysyl-D-alanyl-D-alanine + di-trans,poly-cis-Undecaprenyl phosphate => Undecaprenyl-diphospho-N-acetylmuramoyl-L-alanyl-D-glutamyl-meso-2,6-diaminopimeloyl-D-alanyl-D-alanine. UDP-N-acetylmuramoyl-L-alanyl-D-glutamyl-6-carboxy-L-lysyl-D-alanyl-D-alanine + di-trans,poly-cis-Undecaprenyl phosphate <=> UMP + Undecaprenyl-diphospho-N-acetylmuramoyl-L-alanyl-D-glutamyl-meso-2,6-diaminopimeloyl-D-alanyl-D-alanine (R05630, EC 2.7.8.13). Catalysed by phospho-N-acetylmuramoyl-pentapeptide-transferase: FPZ11_01680.
* Undecaprenyl-diphospho-N-acetylmuramoyl-L-alanyl-D-glutamyl-meso-2,6-diaminopimeloyl-D-alanyl-D-alanine => Undecaprenyl-diphospho-N-acetylmuramoyl-(N-acetylglucosamine)-L-alanyl-D-glutamyl-meso-2,6-diaminopimeloyl-D-alanyl-D-alanine. Undecaprenyl-diphospho-N-acetylmuramoyl-L-alanyl-D-glutamyl-meso-2,6-diaminopimeloyl-D-alanyl-D-alanine + UDP-N-acetyl-alpha-D-glucosamine <=> Undecaprenyl-diphospho-N-acetylmuramoyl-(N-acetylglucosamine)-L-alanyl-D-glutamyl-meso-2,6-diaminopimeloyl-D-alanyl-D-alanine + UDP (R05032, EC 2.4.1.227). Catalysed by UDP-N-acetylglucosamine--N-acetylmuramyl-(pentapeptide) pyrophosphoryl-undecaprenol N-acetylglucosamine transferase: murG.
* UDP-N-acetyl-3-(1-carboxyvinyl)-D-glucosamine => UDP-N-acetylmuramate. UDP-N-acetylmuramate + NADP+ <=> UDP-N-acetyl-3-(1-carboxyvinyl)-D-glucosamine + NADPH + H+ (R03192, EC 1.3.1.98). Catalysed by UDP-N-acetylmuramate dehydrogenase: FPZ11_16465.
* D-Alanine <=> D-Alanyl-D-alanine. ATP + 2 D-Alanine <=> ADP + Orthophosphate + D-Alanyl-D-alanine (R01150, EC 6.3.2.4). Catalysed by D-alanine-D-alanine ligase: FPZ11_04385, FPZ11_12845.
* trans,trans-Farnesyl diphosphate => di-trans,poly-cis-Undecaprenyl diphosphate. trans,trans-Farnesyl diphosphate + 8 Isopentenyl diphosphate <=> di-trans,poly-cis-Undecaprenyl diphosphate + 8 Diphosphate (R06447, EC 2.5.1.31). Catalysed by undecaprenyl diphosphate synthase: FPZ11_03365.
* di-trans,poly-cis-Undecaprenyl diphosphate => di-trans,poly-cis-Undecaprenyl phosphate. di-trans,poly-cis-Undecaprenyl diphosphate + H2O <=> di-trans,poly-cis-Undecaprenyl phosphate + Orthophosphate (R05627, EC 3.6.1.27). Catalysed by undecaprenyl-diphosphatase: FPZ11_01965.

Other genes on the map
* FPZ11_01665: penicillin-binding protein 2 [K03587; EC 3.4.16.4]
* ftsW (FPZ11_01690): putative lipid II flippase FtsW [K03588; EC 2.4.99.28]
* FPZ11_13020: FtsW/RodA/SpoVE family cell cycle protein [K03588; EC 2.4.99.28]
* FPZ11_02060: D-alanyl-D-alanine carboxypeptidase [K07258; EC 3.4.16.4]

Name of this pathway: Peptidoglycan biosynthesis - Humibacter ginsenosidimutans
KEGG pathway huw00550
Class: Metabolism > Glycan biosynthesis and metabolism

Peptidoglycan is a macromolecule made of long aminosugar strands cross-linked by short peptides. It forms the cell wall in bacteria surrounding the cytoplasmic membrane. The glycan strands are typically comprised of repeating N-acetylglucosamine (GlcNAc) and N-acetylmuramic acid (MurNAc) disaccharides. Each MurNAc is linked to a peptide of three to five amino acid residues. Disaccharide subunits are first assembled on the cytoplasmic side of the bacterial membrane on a polyisoprenoid anchor (lipid I and II). Polymerization of disaccharide subunits by transglycosylases and cross-linking of glycan strands by transpeptidases occur on the other side of the membrane. Bacterial cell wall biosynthesis inhibitors form a major class of antibiotics.
